Arginine and proline metabolism in Nocardia carnea NBRC 14403
Subsystem of EMBL GEMs Nocardia carnea NBRC 14403, a genome-scale metabolic model of Nocardia carnea NBRC 14403. It holds 36 reactions and 36 genes.
The model file names no subsystems; reactions are grouped by the subsystem or pathway that their identifiers have in BiGG, VMH, KEGG or MetaCyc, so a group may be only a fragment of its pathway.

1. Acetylornithine deacetylase (ACODA), EC 3.5.1.16
   N2-Acetyl-L-ornithine + H2O → Acetate + Ornithine  (cytosol)
   Genes: WP_081595529.1 or ON22_RS12465

2. Ornithine carbamoyltransferase (OCBT), EC 2.1.3.3
   Carbamoyl phosphate + Ornithine ⇌ L-Citrulline + H+ + Phosphate  (cytosol)
   Genes: argF

3. Argininosuccinate synthase (ARGSS), EC 6.3.4.5
   L-Aspartate + ATP + L-Citrulline → AMP + N(omega)-(L-Arginino)succinate + H+ + Diphosphate  (cytosol)
   Genes: ON22_RS10305

4. Argininosuccinate lyase (ARGSL), EC 4.3.2.1
   N(omega)-(L-Arginino)succinate ⇌ L-Arginine + Fumarate  (cytosol)
   Genes: argH

5. Arginine decarboxylase (ARGDC), EC 4.1.1.19
   L-Arginine + H+ → Agmatine + CO2  (cytosol)
   Genes: ON22_RS38375

6. Agmatinase (AGMT), EC 3.5.3.11
   Agmatine + H2O → Putrescine + Urea  (cytosol)

7. Putrescine Transaminase (PTRCTA), EC 2.6.1.82
   2-Oxoglutarate + Putrescine → 4-Aminobutanal + L-Glutamate  (cytosol)
   Genes: ON22_RS17180

8. Aminobutyraldehyde dehydrogenase (ABUTD), EC 1.2.1.3
   4-Aminobutanal + H2O + NAD+ → 4-Aminobutanoate + 2 H+ + NADH  (cytosol)
   Genes: ON22_RS14810 or ON22_RS20240

9. 4-aminobutyrate transaminase (ABTA), EC 2.6.1.19
   4-Aminobutanoate + 2-Oxoglutarate → L-Glutamate + Succinic semialdehyde  (cytosol)
   Genes: ON22_RS17180 or lat

10. N-acetylglutamate synthase (ACGS), EC 2.3.1.1
   Acetyl-CoA + L-Glutamate → N-Acetyl-L-glutamate + CoA + H+  (cytosol)
   Genes: ON22_RS17045 or argJ

11. Acetylglutamate kinase (ACGK), EC 2.7.2.8
   N-Acetyl-L-glutamate + ATP → N-Acetyl-L-glutamyl 5-phosphate + ADP  (cytosol)
   Genes: argB

12. N-acetyl-g-glutamyl-phosphate reductase (AGPR), EC 1.2.1.38
   N-Acetyl-L-glutamate 5-semialdehyde + NADP+ + Phosphate ⇌ N-Acetyl-L-glutamyl 5-phosphate + H+ + NADPH  (cytosol)
   Genes: WP_033245487.1

13. Acetylornithine transaminase (ACOTA), EC 2.6.1.11
   N2-Acetyl-L-ornithine + 2-Oxoglutarate ⇌ N-Acetyl-L-glutamate 5-semialdehyde + L-Glutamate  (cytosol)
   Genes: ON22_RS10285

14. N-acetylornithine deacetylase (NACODA)
   N-Acetyl-L-glutamate 5-semialdehyde + H2O → Acetate + L-Glutamate 5-semialdehyde  (cytosol)
   Genes: WP_081595529.1 or ON22_RS12465

15. L-glutamate 5-semialdehyde dehydratase (spontaneous) (G5SADs)
   L-Glutamate 5-semialdehyde → 1-Pyrroline-5-carboxylate + H+ + H2O  (cytosol)
   Genes: none (spontaneous)

16. 1-pyrroline-5-carboxylate dehydrogenase (P5CD), EC 1.5.1.12
   1-Pyrroline-5-carboxylate + 2 H2O + NAD+ → L-Glutamate + H+ + NADH  (cytosol)
   Genes: pruA

17. Glutamate 5-kinase (GLU5K), EC 2.7.2.11
   ATP + L-Glutamate → ADP + L-Glutamate 5-phosphate  (cytosol)
   Genes: WP_033245258.1

18. Glutamate-5-semialdehyde dehydrogenase (G5SD), EC 1.2.1.41
   L-Glutamate 5-phosphate + H+ + NADPH → L-Glutamate 5-semialdehyde + NADP+ + Phosphate  (cytosol)
   Genes: ON22_RS07195

19. Glutamate 5 semialdehyde dehydrogenase (G5SD2), EC 1.2.1.41
   L-Glutamate 5-phosphate + H+ + NADH → L-Glutamate 5-semialdehyde + NAD+ + Phosphate  (cytosol)
   Genes: ON22_RS07195

20. 2-keto-4-methylthiobutyrate transamination (UNK3), EC 2.6.1.5, 2.6.1.57
   L-Glutamate + 2-keto-4-methylthiobutyrate → 2-Oxoglutarate + L-Methionine  (cytosol)
   Genes: ON22_RS25110

21. Pyrroline-5-carboxylate reductase (P5CR), EC 1.5.1.2
   1-Pyrroline-5-carboxylate + 2 H+ + NADPH → NADP+ + L-Proline  (cytosol)
   Genes: proC

22. Proline dehydrogenase (PROD2), EC 1.5.99.8
   FAD + L-Proline → 1-Pyrroline-5-carboxylate + FADH2 + H+  (cytosol)
   Genes: WP_081595743.1

23. Pyrroline-5-carboxylate reductase(nadh) (P5CRx), EC 1.5.99.8
   1-Pyrroline-5-carboxylate + 2 H+ + NADH → NAD+ + L-Proline  (cytosol)
   Genes: proC

24. Gamma-hydroxybutyrate dehydrogenase (NADH) (GHBDHx), EC 1.1.1.61
   H+ + NADH + Succinic semialdehyde ⇌ Gamma-hydroxybutyrate + NAD+  (cytosol)
   Genes: ON22_RS28880 or ON22_RS31405

25. Succinate-semialdehyde dehydrogenase (NAD) (SSALx), EC 1.2.1.24
   H2O + NAD+ + Succinic semialdehyde → 2 H+ + NADH + Succinate  (cytosol)
   Genes: ON22_RS20240 or WP_033245573.1 or ON22_RS28880 or ON22_RS32055

26. Succinate-semialdehyde dehydrogenase (NADP) (SSALy), EC 1.2.1.79
   H2O + NADP+ + Succinic semialdehyde → 2 H+ + NADPH + Succinate  (cytosol)
   Genes: ON22_RS33415 or ON22_RS20240 or ON22_RS22470 or WP_033245573.1 or ON22_RS29515 or ON22_RS32055 or ON22_RS27635

27. Spermidine synthase (SPMS), EC 2.5.1.16
   S-Adenosylmethioninamine + Putrescine → 5-Methylthioadenosine + H+ + Spermidine  (cytosol)
   Genes: WP_081595428.1

28. 5  methylthioadenosine phosphorylase (MTAP), EC 2.4.2.28
   5-Methylthioadenosine + Phosphate → Adenine + 5-Methylthio-5-deoxy-D-ribose 1-phosphate  (cytosol)
   Genes: ON22_RS04255

29. 5-methylthioribose-1-phosphate isomerase (MTRI), EC 5.3.1.23
   5-Methylthio-5-deoxy-D-ribose 1-phosphate ⇌ 5-Methylthio-5-deoxy-D-ribulose 1-phosphate  (cytosol)

30. 5-Methylthio-5-deoxy-D-ribulose 1-phosphate dehydratase (MDRPD), EC 4.2.1.109
   5-Methylthio-5-deoxy-D-ribulose 1-phosphate → H2O + 2,3-diketo-5-methylthio-1-phosphopentane  (cytosol)

31. 2,3-diketo-5-methylthio-1-phosphopentane degradation reaction (DKMPPD)
   H2O + O2 + 2,3-diketo-5-methylthio-1-phosphopentane → Formate + 2 H+ + Phosphate + 2-keto-4-methylthiobutyrate  (cytosol)

32. Ornithine cyclodeaminase (ORNCD), EC 4.3.1.12
   Ornithine → Ammonium + L-Proline  (cytosol)
   Genes: ON22_RS21885

33. Ornithine Decarboxylase (ORNDC), EC 4.1.1.17
   H+ + Ornithine → CO2 + Putrescine  (cytosol)
   Genes: ON22_RS38375

34. Adenosylmethionine decarboxylase (ADMDC), EC 4.1.1.50
   S-Adenosyl-L-methionine + H+ → S-Adenosylmethioninamine + CO2  (cytosol)
   Genes: speD

35. Aminopeptidase (pro-gly) (AMPTASEPG)
   H2O + L-Prolinylglycine → Glycine + L-Proline  (cytosol)
   Genes: ON22_RS08965

36. Carbamoyl-phosphate synthase (glutamine-hydrolysing) (CBPS), EC 6.3.5.5
   2 ATP + L-Glutamine + H2O + Bicarbonate → 2 ADP + Carbamoyl phosphate + L-Glutamate + 2 H+ + Phosphate  (cytosol)
   Genes: carA or carB

Genes: ON22_RS17180, lat, ON22_RS14810, ON22_RS20240, argB, ON22_RS17045, argJ, WP_081595529.1, ON22_RS12465, ON22_RS10285, speD, WP_033245487.1, ON22_RS08965, ON22_RS38375, argH, ON22_RS10305, carA, carB, ON22_RS07195, ON22_RS28880, ON22_RS31405, WP_033245258.1, ON22_RS04255, argF, ON22_RS21885, pruA, proC, WP_081595743.1, WP_081595428.1, WP_033245573.1, ON22_RS32055, ON22_RS33415, ON22_RS22470, ON22_RS29515, ON22_RS27635, ON22_RS25110